Target: Igf1
Organism: Rattus norvegicus (translated from human by orthology)
Identifier: P08025
Protein name: Insulin-like growth factor 1

Regulation collected from pathway and interaction resources:
- Igf1r (Insulin-like growth factor 1 receptor) acts on Igf1 [CellCall, Cui2007, DIP, HINT, HPMR, HPRD, IntAct, KEGG, PhosphoPoint, Wang; PMID 11287679, 21645859, 1852007, 26027733, 29483580, 35660159, 8452530, 2877871]
- Igfbp3 inhibits Igf1 [BioGRID, CellChatDB-cofactors, DIP, HINT, HPRD, KEGG, Wang; PMID 10823924, 1383255, 22578544, 10407151, 11600567, 12735930, 9446566, 9497324]
- Igfbp4 (Insulin-like growth factor-binding protein 4) inhibits Igf1 [CellChatDB-cofactors, DIP, HINT, HPRD, IntAct, Lit-BM-17; PMID 15642270, 16924115, 10407151, 7683646, 9722589]
- Igfbp5 (Insulin-like growth factor-binding protein 5) inhibits Igf1 [CellChatDB-cofactors, DIP, HINT, HPRD, Lit-BM-17; PMID 15642270, 10407151, 11447105, 9497324, 1147105]
- Igfbp1 (Insulin-like growth factor-binding protein 1) activates (majority of sources) or inhibits Igf1 [CellChatDB-cofactors, DIP, HINT, HPRD, IntAct, Wang; PMID 22578544, 10407151, 16924115, 10350456]
- Esr1 activates Igf1 [SignaLink3, Wang; PMID 10749889, 23331499]
- Igfbp6 (Insulin-like growth factor-binding protein 6) inhibits Igf1 [CellChatDB-cofactors, HPRD, SPIKE; PMID 7683646, 16713569]
- Ctsb acts on Igf1 [HPRD, HPRD-phos; PMID 16051222]
- Igfbp2 (Insulin-like growth factor-binding protein 2) inhibits Igf1 [CellChatDB-cofactors, HPRD; PMID 11063745]
- Signalling regulators without a cited paper, each activates Igf1: A0A0G2JSI8, A0A8I5Y921, A0A8I6G4B8, A6J6G1, Areg, Casp3, Fn1, Gh1, Ghrh, Il21, Ins1, Itgav, Itgb3, Pelp1, Src [Wang]; Ghr [Cui2007, Wang]
- Signalling regulators without a cited paper, each inhibits Igf1: A6J4J4, A6J5E6, Cdh1, Ctnna1, Ctnnb1, Ctnnd1, Kcnh1, Map2k1 [Wang]
- Stat5b induces transcription of Igf1 [DoRothEA-A, ExTRI, GEREDB, HTRI, HTRIdb, KEGG, KEGG-MEDICUS, RegNetwork, TFactS, TRED, TRRUST, DoRothEA confidence A; PMID 11517160, 12682066, 14532269, 15677453, 16141355, 17509524, 18276757, 20139685, 20372799, 20378540, 20702579, 22419735, 24914937]
- A6HJ62 induces transcription of Igf1 [ARACNe-GTEx, DoRothEA-A, ExTRI, HOCOMOCO, HTRI, HTRIdb, KEGG, KEGG-MEDICUS, ReMap, RegNetwork, SIGNOR, TFactS, TRED, DoRothEA confidence A; PMID 10050749, 14532269, 15677453, 17509524, 18276757, 19920132, 20372799, 20378540, 21651786, 23071812]
- Esr1 induces transcription of Igf1 [ExTRI, PAZAR, RegNetwork, TRED, DoRothEA confidence A; PMID 10750020, 11457856, 11566442, 17166846, 19920132, 20372799, 22739988, 24914937, 8206951, 9014838]
- Cebpd (CCAAT/enhancer-binding protein delta) induces transcription of Igf1 [ExTRI, HTRI, HTRIdb, DoRothEA confidence D; PMID 10187857, 10614631, 11278589, 11390399, 12791769, 19103645, 24440782]
- A0A0G2JSI8 induces transcription of Igf1 [ExTRI, HTRI, HTRIdb, DoRothEA confidence D; PMID 17363459, 22739988, 24914937, 8580999]
- Jun (Transcription factor Jun) induces transcription of Igf1 [DoRothEA-A, ExTRI, HTRI, HTRIdb, JASPAR, NTNU.Curated, RegNetwork, TRED, DoRothEA confidence A; PMID 19103645, 19920132, 8206951, 8439327]
- Tp53 (Cellular tumor antigen p53) represses transcription of Igf1 [ExTRI, NTNU.Curated; PMID 12631625, 18174288, 18281476, 21460853]
- Wt1 represses transcription of Igf1 [ARACNe-GTEx, ExTRI, TRRUST, DoRothEA confidence A; PMID 7791758, 9076342]
- A0A8I6AJP7 induces transcription of Igf1 [HTRI, HTRIdb, DoRothEA confidence D; PMID 19103645]
- A6HJD2 represses transcription of Igf1 [TRRUST; PMID 18045956]
- A6JIQ4 induces transcription of Igf1 [ExTRI, NTNU.Curated; PMID 22434656]
- A6K0R2 induces transcription of Igf1 [SIGNOR; PMID 25252870]
- A6K7B1 induces transcription of Igf1 [ExTRI, Pavlidis2021; PMID 8943227]
- A6KID6 regulates transcription of Igf1 [TRRUST; PMID 18193094]
- Arx (Homeobox protein ARX) induces transcription of Igf1 [ExTRI, NTNU.Curated; PMID 22355284]
- Ctnnb1 induces transcription of Igf1 [TFactS; PMID 12154096]
- Ep300 induces transcription of Igf1 [TRRUST; PMID 18281476]
- Erg induces transcription of Igf1 [ExTRI, NTNU.Curated; PMID 18648544]
- F7EYG9 induces transcription of Igf1 [TFactS; PMID 20378540]
- Foxm1 induces transcription of Igf1 [ExTRI, NTNU.Curated; PMID 8943227]
- Foxp3 regulates transcription of Igf1 [HTRIdb; PMID 20554955]
- Ncor1 induces transcription of Igf1 [TRRUST; PMID 18193094]
- Ncor2 induces transcription of Igf1 [TRRUST; PMID 18193094]
- Nfkb1 represses transcription of Igf1 [ExTRI, NTNU.Curated; PMID 18719026]
- Otx2 induces transcription of Igf1 [TRRUST, DoRothEA confidence D; PMID 21047732]
- Ppara (Peroxisome proliferator-activated receptor alpha) induces transcription of Igf1 [ExTRI, NTNU.Curated; PMID 21245137]
- Ppargc1a induces transcription of Igf1 [SIGNOR; PMID 23217713]
- Rb1 (Retinoblastoma-associated protein) induces transcription of Igf1 [TRRUST; PMID 18281476]
- Rela represses transcription of Igf1 [ExTRI, NTNU.Curated; PMID 18719026]
- Cleavage at Lys113 by Ctsb [HPRD; PMID 16051222]
- Cleavage at Pro114 by Ctsb [HPRD; PMID 16051222]
- Cleavage at Lys116 by Ctsb [HPRD; PMID 16051222]
- Binding partners, no direction known: Ephb2 [KEGG]; Epo [Cui2007, Wang]; Gsk3b [KEGG]; Igfbp7 [BioGRID, HINT, HPRD; PMID 14521955, 8939990]; Mapk1 [KEGG]; Mtor [KEGG]